Organism: Zea mays
Source: MapMan bin assignment (PLAZA 5.0)

Genes assigned to this bin (2):
- LOC100282138 (Transcription factor IIA alpha/beta subunit)
- LOC100282260 (transcription factor/ transcription initiation factor)

MapMan bin: RNA biosynthesis > RNA polymerase II-dependent transcription > transcription initiation > TFIIa basal transcription factor heterodimer > large subunit
Identifier: 15.3.3.1.1
Parent bin: RNA biosynthesis > RNA polymerase II-dependent transcription > transcription initiation > TFIIa basal transcription factor heterodimer
